Organism: Desulfofundulus thermosubterraneus DSM 16057. Proteins placed by automatic annotation (unreviewed entries).

Other members. Genes: SAMN02745219_00530 (A0A1M6BYI6)

Pathway: Fe-Mo cofactor biosynthesis (cofactor biosynthesis) in Desulfofundulus thermosubterraneus DSM 16057.
